# Alanine, aspartate and glutamate metabolism - Candidatus Mycobacterium wuenschmannii
KEGG pathway mwu00250
Organism: Candidatus Mycobacterium wuenschmannii (Prokaryotes > Bacteria > Actinomycetota > Mycobacterium)
Projected from a reference pathway through KEGG orthologs, so not all of it need apply to this organism.
Class: Metabolism > Amino acid metabolism

GABA (gamma-Aminobutyrate) shunt (module M00027, complete in this genome)
Step 1: L-Glutamate => 4-Aminobutanoate. L-Glutamate <=> 4-Aminobutanoate + CO2 (R00261, EC 4.1.1.15). Catalysed by glutamate decarboxylase: PT015_22895.
Step 2: 4-Aminobutanoate <=> Succinate semialdehyde. 4-Aminobutanoate + 2-Oxoglutarate <=> Succinate semialdehyde + L-Glutamate (R01648, EC 2.6.1.19). Catalysed by 4-aminobutyrate aminotransferase / (S)-3-amino-2-methylpropionate transaminase / 5-aminovalerate transaminase: gabT (PT015_03220).
Step 3: Succinate semialdehyde => Succinate. Succinate semialdehyde + NAD+ + H2O <=> Succinate + NADH + H+ (R00713, EC 1.2.1.16). Catalysed by succinate-semialdehyde dehydrogenase / glutarate-semialdehyde dehydrogenase: PT015_10555, PT015_19560. Alternatively: Succinate semialdehyde + NADP+ + H2O <=> Succinate + NADPH + H+ (R00714, EC 1.2.1.16, 1.2.1.79). Catalysed by succinate-semialdehyde dehydrogenase / glutarate-semialdehyde dehydrogenase: PT015_10555, PT015_19560.

Further reactions
- L-Glutamate <=> Ammonia + 2-Oxoglutarate. L-Glutamate + NAD+ + H2O <=> 2-Oxoglutarate + Ammonia + NADH + H+ (R00243, EC 1.4.1.2). Catalysed by glutamate dehydrogenase: PT015_08805.
- L-Glutamate <=> Ammonia + 2-Oxoglutarate. L-Glutamate + NADP+ + H2O <=> 2-Oxoglutarate + Ammonia + NADPH + H+ (R00248, EC 1.4.1.13). Catalysed by glutamate synthase (NADPH) large chain: gltB (PT015_17150); glutamate synthase (NADPH) small chain: PT015_17145.
- L-Glutamine + 2-Oxoglutarate => L-Glutamate. 2 L-Glutamate + NADP+ <=> L-Glutamine + 2-Oxoglutarate + NADPH + H+ (R00114, EC 1.4.1.13). Catalysed by glutamate synthase (NADPH) large chain: gltB; glutamate synthase (NADPH) small chain: PT015_17145.
- L-Glutamate => L-Glutamine. ATP + L-Glutamate + Ammonia <=> ADP + Orthophosphate + L-Glutamine (R00253, EC 6.3.1.2). Catalysed by glutamine synthetase: PT015_01990, glnA (PT015_07260), glnA (PT015_07305), PT015_07625.
- L-Glutamine => Ammonia + L-Glutamate. L-Glutamine + H2O <=> L-Glutamate + Ammonia (R00256, EC 3.5.1.2, 6.3.5.5). Catalysed by carbamoyl-phosphate synthase large subunit: carB (PT015_03650); carbamoyl-phosphate synthase small subunit: carA (PT015_03645); phosphoribosylformylglycinamidine synthase subunit PurQ / glutaminase: purQ (PT015_14770).
- L-Glutamine => Carbamoyl phosphate. 2 ATP + L-Glutamine + HCO3- + H2O <=> 2 ADP + Orthophosphate + L-Glutamate + Carbamoyl phosphate (R00575, EC 6.3.5.5). Catalysed by carbamoyl-phosphate synthase large subunit: carB; carbamoyl-phosphate synthase small subunit: carA.
- L-Glutamine => D-Glucosamine 6-phosphate. L-Glutamine + D-Fructose 6-phosphate <=> L-Glutamate + D-Glucosamine 6-phosphate (R00768, EC 2.6.1.16). Catalysed by glutamine---fructose-6-phosphate transaminase (isomerizing): glmS (PT015_22880).
- L-Glutamine => 5-Phosphoribosylamine. 5-Phosphoribosylamine + Diphosphate + L-Glutamate <=> L-Glutamine + 5-Phospho-alpha-D-ribose 1-diphosphate + H2O (R01072, EC 2.4.2.14). Catalysed by amidophosphoribosyltransferase: purF (PT015_14580).
- (S)-1-Pyrroline-5-carboxylate <=> L-Glutamate. (S)-1-Pyrroline-5-carboxylate + NAD+ + 2 H2O <=> L-Glutamate + NADH + H+ (R00707, EC 1.2.1.88). Catalysed by 1-pyrroline-5-carboxylate dehydrogenase: pruA (PT015_11170).
- (S)-1-Pyrroline-5-carboxylate <=> L-Glutamate. (S)-1-Pyrroline-5-carboxylate + NADP+ + 2 H2O <=> L-Glutamate + NADPH + H+ (R00708, EC 1.2.1.88). Catalysed by 1-pyrroline-5-carboxylate dehydrogenase: pruA.
- L-Alanine <=> Pyruvate. L-Alanine + 2-Oxoglutarate <=> Pyruvate + L-Glutamate (R00258, EC 2.6.1.2). Catalysed by alanine-synthesizing transaminase: PT015_20110.
- Pyruvate => L-Alanine. L-Alanine + NAD+ + H2O <=> Pyruvate + Ammonia + NADH + H+ (R00396, EC 1.4.1.1). Catalysed by alanine dehydrogenase: ald (PT015_02250).
- L-Aspartate => Oxaloacetate. L-Aspartate + H2O + Oxygen <=> Oxaloacetate + Ammonia + Hydrogen peroxide (R00357, EC 1.4.3.16). Catalysed by L-aspartate oxidase: PT015_04635.
- L-Asparagine => L-Aspartate. L-Asparagine + H2O <=> L-Aspartate + Ammonia (R00485, EC 3.5.1.1). Catalysed by L-asparaginase: PT015_04345.
- L-Aspartate <=> L-Asparagine. ATP + L-Aspartate + L-Glutamine + H2O <=> AMP + Diphosphate + L-Asparagine + L-Glutamate (R00578, EC 6.3.5.4). Catalysed by asparagine synthase (glutamine-hydrolysing): PT015_00410, asnB (PT015_07150).
- L-Aspartate => N6-(1,2-Dicarboxyethyl)-AMP. GTP + IMP + L-Aspartate <=> GDP + Orthophosphate + N6-(1,2-Dicarboxyethyl)-AMP (R01135, EC 6.3.4.4). Catalysed by adenylosuccinate synthase: PT015_20325.
- N6-(1,2-Dicarboxyethyl)-AMP => Fumarate. N6-(1,2-Dicarboxyethyl)-AMP <=> Fumarate + AMP (R01083, EC 4.3.2.2). Catalysed by adenylosuccinate lyase: purB (PT015_14830).
- L-Aspartate => N-Carbamoyl-L-aspartate. Carbamoyl phosphate + L-Aspartate <=> Orthophosphate + N-Carbamoyl-L-aspartate (R01397, EC 2.1.3.2). Catalysed by aspartate carbamoyltransferase catalytic subunit: PT015_03630.
- L-Aspartate => N-(L-Arginino)succinate. ATP + L-Citrulline + L-Aspartate <=> AMP + Diphosphate + N-(L-Arginino)succinate (R01954, EC 6.3.4.5). Catalysed by argininosuccinate synthase: PT015_05005.
- N-(L-Arginino)succinate => Fumarate. N-(L-Arginino)succinate <=> Fumarate + L-Arginine (R01086, EC 4.3.2.1). Catalysed by argininosuccinate lyase: argH (PT015_05010).

Compounds on the reference map, across all species
Ammonia; Pyruvate; L-Glutamate; 2-Oxoglutarate; Oxaloacetate; L-Alanine; Succinate; L-Aspartate; L-Glutamine; Fumarate; L-Asparagine; Citrate; Carbamoyl phosphate; Succinate semialdehyde; 4-Aminobutanoate; D-Glucosamine 6-phosphate; D-Aspartate; N-Carbamoyl-L-aspartate; 2-Oxoglutaramate; N-Acetyl-L-aspartate; 2-Oxosuccinamate; 5-Phosphoribosylamine; N-(L-Arginino)succinate; N6-(1,2-Dicarboxyethyl)-AMP; (S)-1-Pyrroline-5-carboxylate; N-Acetylaspartylglutamate; beta-Citryl-L-glutamate; N-Acetylaspartylglutamylglutamate

Modules complete in this genome
- GABA (gamma-Aminobutyrate) shunt (M00027)

Related pathways
- Glycolysis / Gluconeogenesis; Citrate cycle (TCA cycle); Arginine biosynthesis; Purine metabolism; Pyrimidine metabolism; Glycine, serine and threonine metabolism; Monobactam biosynthesis; Lysine biosynthesis; Arginine and proline metabolism; Histidine metabolism; beta-Alanine metabolism; Cyanoamino acid metabolism; D-Amino acid metabolism; Glutathione metabolism; Amino sugar and nucleotide sugar metabolism; Pyruvate metabolism; Glyoxylate and dicarboxylate metabolism; Butanoate metabolism; C5-Branched dibasic acid metabolism; Nicotinate and nicotinamide metabolism; Pantothenate and CoA biosynthesis; Porphyrin metabolism; Nitrogen metabolism
